GMP biosynthesis in Mycobacterium celatum

Class: Purine metabolism. Proteins placed by automatic annotation (unreviewed entries).

Sub-pathway: GMP from XMP (L-Gln route)
Step 1 of 1: GMP synthase (glutamine-hydrolyzing) (EC 6.3.5.2). Genes: guaA (AWB95_08590, A0A1X1RS76)
  XMP + L-glutamine + ATP + H2O = GMP + L-glutamate + AMP + diphosphate + 2 H(+) [RHEA:11680]
